Organism: Ananas comosus
Source: MapMan bin assignment (PLAZA 5.0)

Genes assigned to this bin (2):
- Aco012481
- Aco001580

MapMan bin: Carbohydrate metabolism > fermentation > acetic acid biosynthesis > pyruvate decarboxylase (PDC)
Identifier: 3.11.1.1
Parent bin: Carbohydrate metabolism > fermentation > acetic acid biosynthesis
